One subsystem of EMBL GEMs Streptomyces specialis type strain GW41 1564, a genome-scale metabolic model of Streptomyces specialis type strain GW41 1564: 52 reactions and 27 genes.
The model file names no subsystems; reactions are grouped by the subsystem or pathway that their identifiers have in BiGG, VMH, KEGG or MetaCyc, so a group may be only a fragment of its pathway.

reaction | equation | compartment | EC | gene rule | PMID
Acyl-CoA dehydrogenase (butanoyl-CoA) | Butanoyl-CoA + Flavin adenine dinucleotide oxidized <=> Crotonoyl-CoA + Flavin adenine dinucleotide reduced | cytosol | 1.3.99.3 | WP_059005632.1 or WP_059005725.1 or WP_059009920.1 or WP_059010666.1 or WP_079031891.1 | -
3-hydroxyacyl-CoA dehydratase (3-hydroxybutanoyl-CoA) | (S)-3-Hydroxybutanoyl-CoA <=> Crotonoyl-CoA + H2O | cytosol | 4.2.1.55 | WP_059009467.1 or WP_059011381.1 or WP_059011908.1 or WP_059013640.1 | -
Acyl-CoA dehydrogenase (hexanoyl-CoA) | Flavin adenine dinucleotide oxidized + Hexanoyl-CoA (n-C6:0CoA) <=> Flavin adenine dinucleotide reduced + Trans-Hex-2-enoyl-CoA | cytosol | 1.3.99.3 | WP_059005632.1 or WP_059005725.1 or WP_059009920.1 or WP_059010666.1 or WP_079031891.1 | -
3-hydroxyacyl-CoA dehydratase (3-hydroxyhexanoyl-CoA) | (S)-3-Hydroxyhexanoyl-CoA <=> H2O + Trans-Hex-2-enoyl-CoA | cytosol | 4.2.1.74 | WP_059009467.1 or WP_059011381.1 or WP_059011908.1 or WP_059013640.1 | -
Acyl-CoA dehydrogenase (octanoyl-CoA) | Flavin adenine dinucleotide oxidized + Octanoyl-CoA (n-C8:0CoA) <=> Flavin adenine dinucleotide reduced + Trans-Oct-2-enoyl-CoA | cytosol | 1.3.99.3 | WP_059005632.1 or WP_059005725.1 or WP_059009920.1 or WP_059010666.1 or WP_079031891.1 | -
3-hydroxyacyl-CoA dehydratase (3-hydroxyoctanoyl-CoA) | (S)-3-Hydroxyoctanoyl-CoA <=> H2O + Trans-Oct-2-enoyl-CoA | cytosol | 4.2.1.74 | WP_059009467.1 or WP_059011381.1 or WP_059011908.1 or WP_059013640.1 | -
Acyl-CoA dehydrogenase (dodecanoyl-CoA) | Dodecanoyl-CoA (n-C12:0CoA) + Flavin adenine dinucleotide oxidized => Trans-Dodec-2-enoyl-CoA + Flavin adenine dinucleotide reduced | cytosol | 1.3.99.3 | WP_059005632.1 or WP_059005725.1 or WP_059009920.1 or WP_059010666.1 or WP_079031891.1 | -
3-hydroxyacyl-CoA dehydratase (3-hydroxydodecanoyl-CoA) | (S)-3-Hydroxydodecanoyl-CoA <=> Trans-Dodec-2-enoyl-CoA + H2O | cytosol | 4.2.1.74 | WP_059009467.1 or WP_059011381.1 or WP_059011908.1 or WP_059013640.1 | -
Acyl-CoA dehydrogenase (tetradecanoyl-CoA) | Flavin adenine dinucleotide oxidized + Tetradecanoyl-CoA (n-C14:0CoA) <=> Flavin adenine dinucleotide reduced + Trans-Tetradec-2-enoyl-CoA | cytosol | 1.3.99.3 | WP_059005632.1 or WP_059005725.1 or WP_059009920.1 or WP_059010666.1 or WP_079031891.1 | -
3-cis-2-trans-enoyl-CoA isomerase | Tetradecenoyl-CoA (n-C14:1CoA) <=> Trans-Tetradec-2-enoyl-CoA | cytosol | 5.3.3.8 | WP_059009467.1 or WP_059011908.1 or WP_059013640.1 | -
3-hydroxyacyl-CoA dehydratase (3-hydroxytetradecanoyl-CoA) | (S)-3-Hydroxytetradecanoyl-CoA <=> H2O + Trans-Tetradec-2-enoyl-CoA | cytosol | 4.2.1.74 | WP_059009467.1 or WP_059011381.1 or WP_059011908.1 or WP_059013640.1 | -
Acyl-CoA dehydrogenase (octadecanoyl-CoA) | Flavin adenine dinucleotide oxidized + Stearoyl-CoA (n-C18:0CoA) <=> Flavin adenine dinucleotide reduced + Trans-Octadec-2-enoyl-CoA | cytosol | - | WP_059005632.1 or WP_059005725.1 or WP_059009920.1 or WP_059010666.1 or WP_079031891.1 | -
3-cis-2-trans-enoyl-CoA isomerase | Octadecenoyl-CoA (n-C18:1CoA) <=> Trans-Octadec-2-enoyl-CoA | cytosol | 5.3.3.8 | WP_059009467.1 or WP_059011908.1 or WP_059013640.1 | -
3-hydroxyacyl-CoA dehydratase (3-hydroxyoctadecanoyl-CoA) | (S)-3-Hydroxyoctadecanoyl-CoA <=> H2O + Trans-Octadec-2-enoyl-CoA | cytosol | 4.2.1.134 | WP_059009467.1 or WP_059011381.1 or WP_059011908.1 or WP_059013640.1 | -
3-cis-2-trans-enoyl-CoA isomerase | Hexadecenoyl-CoA (n-C16:1CoA) <=> Trans-Hexadec-2-enoyl-CoA | cytosol | 5.3.3.8 | WP_059009467.1 or WP_059011908.1 or WP_059013640.1 | -
Acyl-CoA dehydrogenase (hexadecanoyl-CoA) | Flavin adenine dinucleotide oxidized + Palmitoyl-CoA (n-C16:0CoA) <=> Flavin adenine dinucleotide reduced + Trans-Hexadec-2-enoyl-CoA | cytosol | 1.3.99.3 | WP_059005632.1 or WP_059005725.1 or WP_059009920.1 or WP_059010666.1 or WP_079031891.1 | -
3-hydroxyacyl-CoA dehydratase (3-hydroxyhexadecanoyl-CoA) | (S)-3-Hydroxyhexadecanoyl-CoA <=> H2O + Trans-Hexadec-2-enoyl-CoA | cytosol | 4.2.1.74 | WP_059009467.1 or WP_059011381.1 or WP_059011908.1 or WP_059013640.1 | -
Acetyl-CoA C-acetyltransferase | 2 Acetyl-CoA <=> Acetoacetyl-CoA + Coenzyme A | cytosol | 2.3.1.9 | WP_059007447.1 or WP_059008193.1 or WP_059009172.1 or WP_059010668.1 or WP_059011987.1 | -
3-hydroxyacyl-CoA dehydrogenase (acetoacetyl-CoA) | Acetoacetyl-CoA + H+ + Nicotinamide adenine dinucleotide - reduced <=> (S)-3-Hydroxybutanoyl-CoA + Nicotinamide adenine dinucleotide | cytosol | 1.1.1.35 | WP_059011381.1 or WP_059012015.1 | -
3-hydroxyacyl-CoA dehydrogenase (acetoacetyl-CoA) | (S)-3-Hydroxybutanoyl-CoA + Nicotinamide adenine dinucleotide => Acetoacetyl-CoA + H+ + Nicotinamide adenine dinucleotide - reduced | cytosol | 1.1.1.35 | WP_059011381.1 | -
3-ketoacyl-CoA thiolase | Acetoacetyl-CoA + Coenzyme A => 2 Acetyl-CoA | cytosol | 2.3.1.9 | WP_059007447.1 or WP_059008193.1 | -
Acetyl-CoA C-acyltransferase (butanoyl-CoA) (r) | Acetyl-CoA + Butanoyl-CoA <=> 3-Oxohexanoyl-CoA + Coenzyme A | cytosol | 2.3.1.9 | WP_059007204.1 or WP_059007447.1 or WP_059008193.1 or WP_059009172.1 | -
3-hydroxyacyl-CoA dehydrogenase (3-oxohexanoyl-CoA) | 3-Oxohexanoyl-CoA + H+ + Nicotinamide adenine dinucleotide - reduced <=> (S)-3-Hydroxyhexanoyl-CoA + Nicotinamide adenine dinucleotide | cytosol | 1.1.1.35 | WP_059011381.1 or WP_059012015.1 | -
3-hydroxyacyl-CoA dehydrogenase (3-oxohexanoyl-CoA) | (S)-3-Hydroxyhexanoyl-CoA + Nicotinamide adenine dinucleotide => 3-Oxohexanoyl-CoA + H+ + Nicotinamide adenine dinucleotide - reduced | cytosol | 1.1.1.35 | WP_059011381.1 | -
Acetyl-CoA C-acyltransferase (hexanoyl-CoA) (r) | Acetyl-CoA + Hexanoyl-CoA (n-C6:0CoA) <=> 3-Oxooctanoyl-CoA + Coenzyme A | cytosol | 2.3.1.9 | WP_059007204.1 or WP_059007447.1 or WP_059008193.1 or WP_059009172.1 | -
3-hydroxyacyl-CoA dehydrogenase (3-oxooctanoyl-CoA) | 3-Oxooctanoyl-CoA + H+ + Nicotinamide adenine dinucleotide - reduced <=> (S)-3-Hydroxyoctanoyl-CoA + Nicotinamide adenine dinucleotide | cytosol | 1.1.1.35 | WP_059011381.1 or WP_059012015.1 | -
3-hydroxyacyl-CoA dehydrogenase (3-oxooctanoyl-CoA) | (S)-3-Hydroxyoctanoyl-CoA + Nicotinamide adenine dinucleotide => 3-Oxooctanoyl-CoA + H+ + Nicotinamide adenine dinucleotide - reduced | cytosol | 1.1.1.35 | WP_059011381.1 | -
Acetyl-CoA C-acyltransferase (octanoyl-CoA) (r) | Acetyl-CoA + Octanoyl-CoA (n-C8:0CoA) <=> 3-Oxodecanoyl-CoA + Coenzyme A | cytosol | 2.3.1.9 | WP_059007204.1 or WP_059007447.1 or WP_059008193.1 or WP_059009172.1 | -
3-hydroxyacyl-CoA dehydrogenase (3-oxodecanoyl-CoA) | 3-Oxodecanoyl-CoA + H+ + Nicotinamide adenine dinucleotide - reduced <=> (S)-3-Hydroxydecanoyl-CoA + Nicotinamide adenine dinucleotide | cytosol | 1.1.1.35 | WP_059011381.1 or WP_059012015.1 | -
3-hydroxyacyl-CoA dehydratase (3-hydroxydecanoyl-CoA) | (S)-3-Hydroxydecanoyl-CoA <=> Trans-Dec-2-enoyl-CoA + H2O | cytosol | 4.2.1.74 | WP_059009467.1 or WP_059011381.1 or WP_059011908.1 or WP_059013640.1 | -
Acyl-CoA dehydrogenase (decanoyl-CoA) | Decanoyl-CoA (n-C10:0CoA) + Flavin adenine dinucleotide oxidized <=> Trans-Dec-2-enoyl-CoA + Flavin adenine dinucleotide reduced | cytosol | 1.3.99.3 | WP_059005632.1 or WP_059005725.1 or WP_059009920.1 or WP_059010666.1 or WP_079031891.1 | -
3-hydroxyacyl-CoA dehydrogenase (3-oxodecanoyl-CoA) | (S)-3-Hydroxydecanoyl-CoA + Nicotinamide adenine dinucleotide => 3-Oxodecanoyl-CoA + H+ + Nicotinamide adenine dinucleotide - reduced | cytosol | 1.1.1.35 | WP_059011381.1 | -
Acetyl-CoA C-acyltransferase (dodecanoyl-CoA) (r) | Acetyl-CoA + Dodecanoyl-CoA (n-C12:0CoA) <=> 3-Oxotetradecanoyl-CoA + Coenzyme A | cytosol | 2.3.1.9 | WP_059007447.1 or WP_059008193.1 or WP_059009172.1 | -
3-hydroxyacyl-CoA dehydrogenase (3-oxotetradecanoyl-CoA) | 3-Oxotetradecanoyl-CoA + H+ + Nicotinamide adenine dinucleotide - reduced <=> (S)-3-Hydroxytetradecanoyl-CoA + Nicotinamide adenine dinucleotide | cytosol | 1.1.1.35 | WP_059011381.1 or WP_059012015.1 | -
3-hydroxyacyl-CoA dehydrogenase (3-oxotetradecanoyl-CoA) | (S)-3-Hydroxytetradecanoyl-CoA + Nicotinamide adenine dinucleotide => 3-Oxotetradecanoyl-CoA + H+ + Nicotinamide adenine dinucleotide - reduced | cytosol | 1.1.1.35 | WP_059011381.1 | -
Acetyl-CoA C-acyltransferase (tetradecanoyl-CoA) (r) | Acetyl-CoA + Tetradecanoyl-CoA (n-C14:0CoA) <=> 3-Oxohexadecanoyl-CoA + Coenzyme A | cytosol | 2.3.1.9 | WP_059007204.1 or WP_059007447.1 or WP_059008193.1 or WP_059009172.1 | -
3-hydroxyacyl-CoA dehydrogenase (3-oxohexadecanoyl-CoA) | 3-Oxohexadecanoyl-CoA + H+ + Nicotinamide adenine dinucleotide - reduced <=> (S)-3-Hydroxyhexadecanoyl-CoA + Nicotinamide adenine dinucleotide | cytosol | 1.1.1.35 | WP_059011381.1 or WP_059012015.1 | -
3-hydroxyacyl-CoA dehydrogenase (3-oxohexadecanoyl-CoA) | (S)-3-Hydroxyhexadecanoyl-CoA + Nicotinamide adenine dinucleotide => 3-Oxohexadecanoyl-CoA + H+ + Nicotinamide adenine dinucleotide - reduced | cytosol | 1.1.1.35 | WP_059011381.1 | -
Acetyl-CoA acyltransferase (hexadecanoyl-CoA), (r) | 3-Oxooctadecanoyl-CoA + Coenzyme A <=> Acetyl-CoA + Palmitoyl-CoA (n-C16:0CoA) | cytosol | - | WP_059007447.1 or WP_059008193.1 or WP_059009172.1 | -
Acetyl-CoA carboxylase | Acetyl-CoA + ATP + Bicarbonate => ADP + H+ + Malonyl-CoA + Phosphate | cytosol | 6.4.1.2 | WP_059007508.1 and WP_079032540.1 | -
Malonyl-CoA-ACP transacylase | Acyl carrier protein + Malonyl-CoA <=> Coenzyme A + Malonyl-[acyl-carrier protein] | cytosol | 2.3.1.86 | WP_059008594.1 or WP_059013513.1 or WP_079031801.1 or (WP_059007417.1 and WP_059008594.1) | -
Fatty acid biosynthesis (n-C14:0) | Acetoacetyl-ACP + 17 H+ + 5 Malonyl-[acyl-carrier protein] + 12 Nicotinamide adenine dinucleotide phosphate - reduced => 5 Acyl carrier protein + 5 CO2 + 6 H2O + Myristoyl-ACP (n-C14:0ACP) + 12 Nicotinamide adenine dinucleotide phosphate | cytosol | - | - | -
Acetyl-CoA ACP transacylase | Acyl carrier protein + Acetyl-CoA <=> Acetyl-ACP + Coenzyme A | cytosol | 2.3.1.86 | WP_059005962.1 or WP_059006295.1 or WP_059007419.1 or WP_059007421.1 | -
Beta-ketoacyl-ACP synthase | Acetyl-ACP + H+ + Malonyl-[acyl-carrier protein] => Acyl carrier protein + Acetoacetyl-ACP + CO2 | cytosol | 2.3.1.86 | WP_059005962.1 or WP_059006295.1 or WP_059007419.1 | -
Beta-ketoacyl-ACP synthase (2) | Acetyl-CoA + H+ + Malonyl-[acyl-carrier protein] => Acetoacetyl-ACP + CO2 + Coenzyme A | cytosol | 2.3.1.180 | WP_059005962.1 or WP_059006295.1 or WP_059007419.1 or WP_059007421.1 | -
3-hydroxy-myristoyl-ACP synthesis | Dodecanoyl-ACP (n-C12:0ACP) + 2 H+ + Malonyl-[acyl-carrier protein] + Nicotinamide adenine dinucleotide phosphate - reduced => (R)-3-Hydroxytetradecanoyl-[acyl-carrier protein] + Acyl carrier protein + CO2 + Nicotinamide adenine dinucleotide phosphate | cytosol | - | WP_059007419.1 and WP_059009493.1 | -
Malonyl-ACP decarboxylase | H+ + Malonyl-[acyl-carrier protein] => Acetyl-ACP + CO2 | cytosol | 4.1.1.87 | WP_059005962.1 or WP_059006295.1 or WP_059007419.1 | -
Acetyl-CoA C-acyltransferase (decanoyl-CoA) (r) | 3-Oxododecanoyl-CoA + Coenzyme A => Acetyl-CoA + Decanoyl-CoA (n-C10:0CoA) | cytosol | 2.3.1.9 | WP_059007447.1 or WP_059008193.1 or WP_059009172.1 | -
3-hydroxyacyl-CoA dehydrogenase (3-oxododecanoyl-CoA) | 3-Oxododecanoyl-CoA + H+ + Nicotinamide adenine dinucleotide - reduced <=> (S)-3-Hydroxydodecanoyl-CoA + Nicotinamide adenine dinucleotide | cytosol | 1.1.1.35 | WP_059011381.1 or WP_059012015.1 | -
3-hydroxyacyl-CoA dehydrogenase (3-oxododecanoyl-CoA) | (S)-3-Hydroxydodecanoyl-CoA + Nicotinamide adenine dinucleotide => 3-Oxododecanoyl-CoA + H+ + Nicotinamide adenine dinucleotide - reduced | cytosol | 1.1.1.35 | WP_059011381.1 | -
3-hydroxyacyl-CoA dehydrogenase (3-oxooctadecanoyl-CoA), peroxisomal | 3-Oxooctadecanoyl-CoA + H+ + Nicotinamide adenine dinucleotide - reduced <=> (S)-3-Hydroxyoctadecanoyl-CoA + Nicotinamide adenine dinucleotide | cytosol | 1.1.1.35 | WP_059011381.1 or WP_059012015.1 | -
3-hydroxyacyl-CoA dehydrogenase (3-oxooctadecanoyl-CoA) | (S)-3-Hydroxyoctadecanoyl-CoA + Nicotinamide adenine dinucleotide => 3-Oxooctadecanoyl-CoA + H+ + Nicotinamide adenine dinucleotide - reduced | cytosol | 1.1.1.35 | WP_059011381.1 | -

Genes: WP_059007447.1, WP_059008193.1, WP_059009172.1, WP_059010668.1, WP_059011987.1, WP_059007204.1, WP_059007508.1, WP_079032540.1, WP_059005632.1, WP_059005725.1, WP_059009920.1, WP_059010666.1, WP_079031891.1, WP_059005962.1, WP_059006295.1, WP_059007419.1, WP_059007421.1, WP_059009467.1, WP_059011908.1, WP_059013640.1, WP_059011381.1, WP_059012015.1, WP_059009493.1, WP_059008594.1, WP_059013513.1, WP_079031801.1, WP_059007417.1

Subsystem: Membrane Lipid Metabolism